beta-Alanine metabolism in Kluyveromyces lactis
Subsystem of ecModel_batch (Yeast-Species-GEMs, ec_Kluyveromyces_lactis_GEM), a genome-scale metabolic model of Kluyveromyces lactis. It holds 18 reactions and 12 genes.

1. aldehyde dehydrogenase (acetaldehyde, NADP) (r_0173), EC 1.2.1.4
   acetaldehyde + H2O + NADP(+) → acetate + 2 H+ + NADPH  (cytoplasm)
   Genes: ALD6 [YPL061W]

2. aldehyde dehydrogenase (acetylaldehyde, NAD) (r_0174), EC 1.2.1.5
   acetaldehyde + H2O + NAD → acetate + 2 H+ + NADH  (mitochondrion)
   Genes: ALD4 [YOR374W]

3. aldehyde dehydrogenase (acetylaldehyde, NADP) (r_0175), EC 1.2.1.5
   acetaldehyde + H2O + NADP(+) → acetate + 2 H+ + NADPH  (mitochondrion)
   Genes: ALD5 [Q6CU43_KLULA] or ALD4 [YOR374W]

4. aldehyde dehydrogenase (indole-3-acetaldehyde, NAD) (r_0176), EC 1.2.1.5
   H2O + indol-3-ylacetaldehyde + NAD → 2 H+ + indole-3-acetate + NADH  (mitochondrion)
   Genes: ALD4 [YOR374W]

5. aldehyde dehydrogenase (indole-3-acetaldehyde, NADP) (r_0177), EC 1.2.1.4
   H2O + indol-3-ylacetaldehyde + NADP(+) → 2 H+ + indole-3-acetate + NADPH  (cytoplasm)
   Genes: ALD6 [YPL061W]

6. aldehyde dehydrogenase (indole-3-acetaldehyde, NADP) (r_0178), EC 1.2.1.5
   H2O + indol-3-ylacetaldehyde + NADP(+) → 2 H+ + indole-3-acetate + NADPH  (mitochondrion)
   Genes: ALD5 [Q6CU43_KLULA] or ALD4 [YOR374W]

7. aldehyde dehydrogenase (phenylacetaldehyde, NAD) (r_0185), EC 1.2.1.3
   H2O + NAD + phenylacetaldehyde → 2 H+ + NADH + phenylacetic acid  (cytoplasm)
   Genes: ALD3 [YMR169C] or KLLA0_D09999g [Q6CRD3_KLULA]

8. Aminobutyraldehyde dehydrogenase (r_0201), EC 1.2.1.5
   4-aminobutanal + H2O + NAD → gamma-aminobutyrate + 2 H+ + NADH  (mitochondrion)
   Genes: ALD4 [YOR374W]

9. poylamine oxidase (r_0936), EC 1.5.3.17
   H2O + N(1)-acetylspermine + oxygen → 3-aminopropanal + hydrogen peroxide + N(1)-acetylspermidine  (cytoplasm)
   Genes: FMS1 [B4UN93_KLULA]

10. aldehyde dehydrogenase (3-aminopropanal, NAD) (r_0172), EC 1.2.1.3
   3-aminopropanal + H2O + NAD → beta-alanine + 2 H+ + NADH  (cytoplasm)
   Genes: HFD1 [Q6CVF0_KLULA] or ALD3 [YMR169C] or KLLA0_D09999g [Q6CRD3_KLULA]

11. pantothenate synthase (r_0843), EC 6.3.2.1
   (R)-pantoate + ATP + beta-alanine → (R)-pantothenate + AMP + diphosphate + H+  (cytoplasm)
   Genes: PAN6 [YIL145C]

12. polyamine oxidase (r_0929), EC 1.5.3.17
   H2O + N(1)-acetylspermidine + oxygen → 3-aminopropanal + hydrogen peroxide + N-acetylputrescine  (cytoplasm)
   Genes: FMS1 [B4UN93_KLULA]

13. spermidine synthase (r_1001), EC 2.5.1.16
   putrescine + S-adenosylmethioninamine → 5'-S-methyl-5'-thioadenosine + H+ + spermidine  (cytoplasm)
   Genes: SPE3 [Q6CVU4_KLULA]

14. spermine synthase (r_1002), EC 2.5.1.22
   S-adenosylmethioninamine + spermidine → 5'-S-methyl-5'-thioadenosine + H+ + spermine  (cytoplasm)
   Genes: SPE4 [Q6CQH3_KLULA]

15. poylamine oxidase (r_0937), EC 1.5.3.17
   H2O + oxygen + spermine → 3-aminopropanal + hydrogen peroxide + spermidine  (cytoplasm)
   Genes: FMS1 [B4UN93_KLULA]

16. acetaldehyde dehydrogenase (r_2116), EC 1.2.1.3
   acetaldehyde + H2O + NAD → acetate + H+ + NADH  (cytoplasm)
   Genes: HFD1 [Q6CVF0_KLULA] or KLLA0_D09999g [Q6CRD3_KLULA] or ALD5 [Q6CU43_KLULA] or ALD4 [YOR374W]

17. 4-aminobutyrate transaminase (No1) (r_0068No1)
   2-oxoglutarate + gamma-aminobutyrate + 1.8038e-05 prot_Q6CJ86 → L-glutamate + succinic semialdehyde  (cytoplasm)
   Genes: UGA1 [GABAT_KLULA]

18. glutamate decarboxylase (No1) (r_0469No1)
   H+ + L-glutamate + 4.6874e-06 prot_Q6CT93 → CO2 + gamma-aminobutyrate  (cytoplasm)
   Genes: GAD1 [Q6CT93_KLULA]